Protein export - Croceiramulus getboli
KEGG pathway cget03060
Organism: Croceiramulus getboli (Prokaryotes > Bacteria > Bacteroidota > Croceiramulus)
Projected from a reference pathway through KEGG orthologs, so not all of it need apply to this organism.
Only part of this genome's gene assignments is listed here.
Class: Genetic Information Processing > Folding, sorting and degradation

Genes
* secG (P8624_02080): preprotein translocase subunit SecG [K03075]
* ftsY (P8624_00750): fused signal recognition particle receptor [K03110]
